L-isoleucine biosynthesis in Dyadobacter psychrotolerans

Class: Amino-acid biosynthesis. Proteins placed by automatic annotation (unreviewed entries).

Sub-pathway: 2-oxobutanoate from L-threonine
Step 1 of 1: threonine ammonia-lyase (EC 4.3.1.19). Genes: ilvA (E0F88_18335, A0A4R5DID9)
  L-threonine = 2-oxobutanoate + NH4(+) [RHEA:22108]

Sub-pathway: L-isoleucine from 2-oxobutanoate
Step 1 of 4: acetolactate synthase (EC 2.2.1.6). Genes: ilvB (E0F88_18310, A0A4R5DIA8), ilvN (E0F88_18315, A0A4R5DSK1)
  2 pyruvate + H(+) = (2S)-2-acetolactate + CO2 [RHEA:25249]
Step 3 of 4: dihydroxy-acid dehydratase (EC 4.2.1.9). Genes: ilvD (E0F88_18295, A0A4R5DNY6)
  (2R,3R)-2,3-dihydroxy-3-methylpentanoate = (S)-3-methyl-2-oxopentanoate + H2O [RHEA:27694]
  (2R)-2,3-dihydroxy-3-methylbutanoate = 3-methyl-2-oxobutanoate + H2O [RHEA:24809]
Step 4 of 4: branched-chain-amino-acid transaminase (EC 2.6.1.42). Genes: E0F88_23460 (A0A4R5DM98)
  L-valine + 2-oxoglutarate = 3-methyl-2-oxobutanoate + L-glutamate [RHEA:24813]
  L-leucine + 2-oxoglutarate = 4-methyl-2-oxopentanoate + L-glutamate [RHEA:18321]
  L-isoleucine + 2-oxoglutarate = (S)-3-methyl-2-oxopentanoate + L-glutamate [RHEA:24801]

Not placed at a step:
Other members. Genes: ilvC (E0F88_18320, A0A4R5DNV7)
